L-tryptophan biosynthesis in Candidatus Carsonella ruddii (Diaphorina cf. continua)

Class: Amino-acid biosynthesis. Proteins placed by automatic annotation (unreviewed entries).

Sub-pathway: L-tryptophan from chorismate
Step 3 of 5: phosphoribosylanthranilate isomerase (EC 5.3.1.24). Genes: trpF (CRDco_0950, A0A7R6W036)
  N-(5-phospho-beta-D-ribosyl)anthranilate = 1-(2-carboxyphenylamino)-1-deoxy-D-ribulose 5-phosphate [RHEA:21540]
Step 4 of 5: indole-3-glycerol-phosphate synthase (EC 4.1.1.48). Genes: trpC (CRDco_0440, A0A7R7ACE9)
  1-(2-carboxyphenylamino)-1-deoxy-D-ribulose 5-phosphate + H(+) = (1S,2R)-1-C-(indol-3-yl)glycerol 3-phosphate + CO2 + H2O [RHEA:23476]
Step 5 of 5: tryptophan synthase (EC 4.2.1.20). Genes: trpB (CRDco_1280, A0A7R6VYC4), trpA (CRDco_1270, A0A7R7ABK2)
  (1S,2R)-1-C-(indol-3-yl)glycerol 3-phosphate + L-serine = D-glyceraldehyde 3-phosphate + L-tryptophan + H2O [RHEA:10532]
